GMP biosynthesis in Caballeronia fortuita

Class: Purine metabolism. Proteins placed by automatic annotation (unreviewed entries).

Sub-pathway: GMP from XMP (L-Gln route)
Step 1 of 1: GMP synthase (glutamine-hydrolyzing) (EC 6.3.5.2). Genes: guaA (AWB77_02333, A0A158B1V4)
  XMP + L-glutamine + ATP + H2O = GMP + L-glutamate + AMP + diphosphate + 2 H(+) [RHEA:11680]
